Secondary metabolism > terpenoids > mevalonate pathway > mevalonate kinase
Schrenkiella parvula, MapMan bin assignment (PLAZA 5.0)

Identifier: 9.1.1.4
Parent bin: Secondary metabolism > terpenoids > mevalonate pathway

Genes assigned to this bin (1):
- Sp2g20670
